Organism: Corynebacterium urogenitale. Proteins placed by automatic annotation (unreviewed entries).

Other members. Genes: acpP (CUROG_03435, A0A5J6Z4N3)

Pathway: fatty acid biosynthesis (lipid metabolism) in Corynebacterium urogenitale.
